Pathway: Novobiocin biosynthesis - Microlunatus phosphovorus
KEGG pathway mph00401
Organism: Microlunatus phosphovorus (Prokaryotes > Bacteria > Actinomycetota > Microlunatus)
Derived from the reference map by orthology, which does not show that the pathway is active here.
Class: Metabolism > Biosynthesis of other secondary metabolites

Reactions
  L-Tyrosine <=> 3-(4-Hydroxyphenyl)pyruvate. L-Tyrosine + 2-Oxoglutarate <=> 3-(4-Hydroxyphenyl)pyruvate + L-Glutamate (R00734, EC 2.6.1.1, 2.6.1.9). Catalysed by aspartate aminotransferase: aspC (MLP_19820), aspC (MLP_19830); histidinol-phosphate aminotransferase: hisC (MLP_28550), aroT (MLP_48240).
  Prephenate => 3-(4-Hydroxyphenyl)pyruvate. Prephenate + NAD+ <=> 3-(4-Hydroxyphenyl)pyruvate + CO2 + NADH + H+ (R01728, EC 1.3.1.12). Catalysed by prephenate dehydrogenase: MLP_26090.
